Ribosome - Paenibacillus donghaensis
KEGG pathway pdh03010
Organism: Paenibacillus donghaensis (Prokaryotes > Bacteria > Bacilli > Paenibacillus)
Projected from a reference pathway through KEGG orthologs, so not all of it need apply to this organism.
Class: Genetic Information Processing > Translation

Genes
* B9T62_20290: 30S ribosomal protein S1 [K02945]
* rpsB (B9T62_16440): 30S ribosomal protein S2 [K02967]
* B9T62_28620: 30S ribosomal protein S3 [K02982]
* B9T62_09600: 30S ribosomal protein S4 [K02986]
* B9T62_28565: 30S ribosomal protein S5 [K02988]
* B9T62_32030: 30S ribosomal protein S6 [K02990]
* B9T62_28690: 30S ribosomal protein S7 [K02992]
* rpsH (B9T62_28580): 30S ribosomal protein S8 [K02994]
* B9T62_28490: 30S ribosomal protein S9 [K02996]
* B9T62_28655: 30S ribosomal protein S10 [K02946]
* B9T62_28515: 30S ribosomal protein S11 [K02948]
* B9T62_28695: 30S ribosomal protein S12 [K02950]
* B9T62_28520: 30S ribosomal protein S13 [K02952]
* B9T62_04775: 30S ribosomal protein S14 [K02954]
* B9T62_28585: 30S ribosomal protein S14 [K02954]
* B9T62_16350: 30S ribosomal protein S15 [K02956]
* B9T62_16785: 30S ribosomal protein S16 [K02959]
* B9T62_28605: 30S ribosomal protein S17 [K02961]
* rpsR (B9T62_32020): 30S ribosomal protein S18 [K02963]
* B9T62_28630: 30S ribosomal protein S19 [K02965]
* B9T62_24350: 30S ribosomal protein S20 [K02968]
* B9T62_24130: 30S ribosomal protein S21 [K02970]
* B9T62_28730: 50S ribosomal protein L1 [K02863]
* B9T62_28635: 50S ribosomal protein L2 [K02886]
* B9T62_28650: 50S ribosomal protein L3 [K02906]
* B9T62_28645: 50S ribosomal protein L4 [K02926]
* B9T62_28590: 50S ribosomal protein L5 [K02931]
* B9T62_28575: 50S ribosomal protein L6 [K02933]
* B9T62_28720: 50S ribosomal protein L7/L12 [K02935]
* B9T62_13510: hypothetical protein [K02935]
* B9T62_31975: 50S ribosomal protein L9 [K02939]
* B9T62_28725: 50S ribosomal protein L10 [K02864]
* rplK (B9T62_28735): 50S ribosomal protein L11 [K02867]
* B9T62_28495: 50S ribosomal protein L13 [K02871]
* B9T62_28600: 50S ribosomal protein L14 [K02874]
* B9T62_28555: 50S ribosomal protein L15 [K02876]
* B9T62_28615: 50S ribosomal protein L16 [K02878]
* B9T62_28505: 50S ribosomal protein L17 [K02879]
* B9T62_28570: 50S ribosomal protein L18 [K02881]
* B9T62_16720: 50S ribosomal protein L19 [K02884]
* B9T62_01720: 50S ribosomal protein L20 [K02887]
* rplU (B9T62_25055): 50S ribosomal protein L21 [K02888]
* B9T62_28625: 50S ribosomal protein L22 [K02890]
* B9T62_28640: 50S ribosomal protein L23 [K02892]
* B9T62_28595: 50S ribosomal protein L24 [K02895]
* B9T62_19645: hypothetical protein [K02897]
* B9T62_33670: hypothetical protein [K02897]
* B9T62_25045: 50S ribosomal protein L27 [K02899]
* B9T62_09825: 50S ribosomal protein L28 [K02902]
* B9T62_28610: 50S ribosomal protein L29 [K02904]
* B9T62_28560: 50S ribosomal protein L30 [K02907]
* B9T62_30345: 50S ribosomal protein L31 [K02909]
* rpmF (B9T62_11190): 50S ribosomal protein L32 [K02911]
* rpmG (B9T62_07255): 50S ribosomal protein L33 [K02913]
* rpmG (B9T62_28750): 50S ribosomal protein L33 [K02913]
* B9T62_32125: 50S ribosomal protein L34 [K02914]
* B9T62_01715: 50S ribosomal protein L35 [K02916]
* B9T62_28525: 50S ribosomal protein L36 [K02919]
* B9T62_28700: 50S ribosomal protein L7ae-like protein [K07590]
* B9T62_28535: hypothetical protein [K02875]
* B9T62_24985: 16S ribosomal RNA [K01977]
* B9T62_37220: 16S ribosomal RNA [K01977]
* B9T62_32505: 16S ribosomal RNA [K01977]
* B9T62_28865: 16S ribosomal RNA [K01977]
* B9T62_27230: 16S ribosomal RNA [K01977]
* B9T62_28400: 16S ribosomal RNA [K01977]
* B9T62_32175: 16S ribosomal RNA [K01977]
* B9T62_32735: 16S ribosomal RNA [K01977]
* B9T62_35485: 16S ribosomal RNA [K01977]
* B9T62_32510: 23S ribosomal RNA [K01980]
* B9T62_28855: 23S ribosomal RNA [K01980]
* B9T62_32755: 23S ribosomal RNA [K01980]
* B9T62_35490: 23S ribosomal RNA [K01980]
* B9T62_24980: 23S ribosomal RNA [K01980]
* B9T62_27225: 23S ribosomal RNA [K01980]
* B9T62_28380: 23S ribosomal RNA [K01980]
* B9T62_32180: 23S ribosomal RNA [K01980]
* B9T62_37225: 23S ribosomal RNA [K01980]
* rrf (B9T62_24975): 5S ribosomal RNA [K01985]
* rrf (B9T62_37230): 5S ribosomal RNA [K01985]
* rrf (B9T62_28375): 5S ribosomal RNA [K01985]
* rrf (B9T62_28395): 5S ribosomal RNA [K01985]
* rrf (B9T62_28850): 5S ribosomal RNA [K01985]
* rrf (B9T62_32185): 5S ribosomal RNA [K01985]
* rrf (B9T62_35495): 5S ribosomal RNA [K01985]
* rrf (B9T62_32515): 5S ribosomal RNA [K01985]
* rrf (B9T62_32740): 5S ribosomal RNA [K01985]
